Organism: Campylobacter novaezeelandiae. Proteins placed by automatic annotation (unreviewed entries).

Other members. Genes: DU473_03950 (A0A4V2JQN1)

Pathway: phosphatidylglycerol biosynthesis (phospholipid metabolism) in Campylobacter novaezeelandiae.
